Protein ubiquitination in Heliocybe sulcata

Class: Protein modification. Proteins placed by automatic annotation (unreviewed entries).

Other members. Genes: OE88DRAFT_1704965 (A0A5C3MST7), OE88DRAFT_1713557 (A0A5C3MVZ1), OE88DRAFT_1661196 (A0A5C3MYT8), OE88DRAFT_1655559 (A0A5C3N8J3), OE88DRAFT_1628311 (A0A5C3N9I3), OE88DRAFT_1734081 (A0A5C3N9M0), OE88DRAFT_1695115 (A0A5C3NAI2), OE88DRAFT_1694328 (A0A5C3NCP3), OE88DRAFT_1732141 (A0A5C3NEE5), OE88DRAFT_1716537 (A0A5C3NIH2), OE88DRAFT_153622 (A0A5C3NJP8), OE88DRAFT_1732858 (A0A5C3NKM3), OE88DRAFT_1786570 (A0A5C3NKV1)
